AGORA2 Escherichia coli ERR2221227: Glycerophospholipid metabolism (part 2 of 2)
Organism: Escherichia coli ERR2221227
189 reactions and 30 genes.

97. anteisoheptadecanoyl-phosphatidate cytidylyltransferase, EC 2.7.7.41
   CTP + proton + 1,2-dianteisoheptadecanoyl-sn-glycerol 3-phosphate (14-methyl-hexadecanoyl, anteiso-C17) -> CDP-1,2-dianteisoheptadecanoylglycerol (14-methyl-hexadecanoyl, anteiso-C17) + Diphosphate  (cytosol)
   Genes: ERR2221227.contigs.RAST.CDS.3060 or ERR2221227.contigs.RAST.CDS.3061 or ERR2221227.contigs.RAST.CDS.570

98. anteisoheptadecanoyl-CDPdiacylglycerolsn-glycerol-3-phosphate 3-phosphatidyltransferase, EC 2.7.8.5
   CDP-1,2-dianteisoheptadecanoylglycerol (14-methyl-hexadecanoyl, anteiso-C17) + Glycerol 3-phosphate -> CMP + proton + Phosphatidylglycerophosphate (14-methyl-hexadecanoyl, anteiso-C17)  (cytosol)
   Genes: ERR2221227.contigs.RAST.CDS.3906 or ERR2221227.contigs.RAST.CDS.571

99. anteisoheptadecanoyl-Phosphatidylglycerophosphate phosphohydrolase, EC 3.1.3.27
   Water + Phosphatidylglycerophosphate (14-methyl-hexadecanoyl, anteiso-C17) -> Phosphatidylglycerol (14-methyl-hexadecanoyl, anteiso-C17) + hydrogenphosphate  (cytosol)
   Genes: ERR2221227.contigs.RAST.CDS.2413 or ERR2221227.contigs.RAST.CDS.1895

100. anteisoheptadecanoyl-CDPdiacylglycerol-serine O-phosphatidyltransferase, EC 2.7.8.8
   CDP-1,2-dianteisoheptadecanoylglycerol (14-methyl-hexadecanoyl, anteiso-C17) + L-serine -> CMP + proton + Phosphatidylserine (14-methyl-hexadecanoyl, anteiso-C17)  (cytosol)
   Genes: ERR2221227.contigs.RAST.CDS.619

101. anteisoheptadecanoyl-phosphatidylserine decarboxylase, EC 4.1.1.65
   proton + Phosphatidylserine (14-methyl-hexadecanoyl, anteiso-C17) -> Carbon dioxide + Phosphatidylethanolamine (14-methyl-hexadecanoyl, anteiso-C17)  (cytosol)
   Genes: ERR2221227.contigs.RAST.CDS.2093

102. isotetradecanoyl-glycerol-3-phosphate O-acyltransferase, EC 2.3.1.15
   Glycerol 3-phosphate + proton + fa1coa,Iso-C14:0 CoA Isotetradecanoyl-CoA -> 1-isotetradecanoyl-sn-glycerol 3-phosphate (12-methyl-tridecanoyl, iso-C14) + Coenzyme A  (cytosol)
   Genes: ERR2221227.contigs.RAST.CDS.1214 or (ERR2221227.contigs.RAST.CDS.1558 and ERR2221227.contigs.RAST.CDS.893)

103. isotetradecanoyl-1-acylglycerol-3-phosphate O-acyltransferase, EC 2.3.1.51
   1-isotetradecanoyl-sn-glycerol 3-phosphate (12-methyl-tridecanoyl, iso-C14) + fa1coa,Iso-C14:0 CoA Isotetradecanoyl-CoA -> Coenzyme A + proton + 1,2-diisotetradecanoyl-sn-glycerol 3-phosphate (12-methyl-tridecanoyl, iso-C14)  (cytosol)
   Genes: ERR2221227.contigs.RAST.CDS.1505

104. isotetradecanoyl-phosphatidate cytidylyltransferase, EC 2.7.7.41
   CTP + proton + 1,2-diisotetradecanoyl-sn-glycerol 3-phosphate (12-methyl-tridecanoyl, iso-C14) -> CDP-1,2-diisotetradecanoylglycerol (12-methyl-tridecanoyl, iso-C14) + Diphosphate  (cytosol)
   Genes: ERR2221227.contigs.RAST.CDS.570 or ERR2221227.contigs.RAST.CDS.3061 or ERR2221227.contigs.RAST.CDS.3060

105. isotetradecanoyl-CDPdiacylglycerolsn-glycerol-3-phosphate 3-phosphatidyltransferase, EC 2.7.8.5
   CDP-1,2-diisotetradecanoylglycerol (12-methyl-tridecanoyl, iso-C14) + Glycerol 3-phosphate -> CMP + proton + Phosphatidylglycerophosphate (12-methyltridecanoyl, iso-C14)  (cytosol)
   Genes: ERR2221227.contigs.RAST.CDS.571 or ERR2221227.contigs.RAST.CDS.3906

106. isotetradecanoyl-Phosphatidylglycerophosphate phosphohydrolase, EC 3.1.3.27
   Water + Phosphatidylglycerophosphate (12-methyltridecanoyl, iso-C14) -> Phosphatidylglycerol (12-methyltridecanoyl, iso-C14) + hydrogenphosphate  (cytosol)
   Genes: ERR2221227.contigs.RAST.CDS.2413 or ERR2221227.contigs.RAST.CDS.1895

107. isotetradecanoyl-CDPdiacylglycerol-serine O-phosphatidyltransferase, EC 2.7.8.8
   CDP-1,2-diisotetradecanoylglycerol (12-methyl-tridecanoyl, iso-C14) + L-serine -> CMP + proton + Phosphatidylserine (12-methyl-tridecanoyl, iso-C14)  (cytosol)
   Genes: ERR2221227.contigs.RAST.CDS.619

108. isotetradecanoyl-phosphatidylserine decarboxylase, EC 4.1.1.65
   proton + Phosphatidylserine (12-methyl-tridecanoyl, iso-C14) -> Carbon dioxide + Phosphatidylethanolamine (12-methyl-tridecanoyl, iso-C14)  (cytosol)
   Genes: ERR2221227.contigs.RAST.CDS.2093

109. isopentadecanoyl-glycerol-3-phosphate O-acyltransferase, EC 2.3.1.15
   Glycerol 3-phosphate + proton + fa3coa,Iso-C15:0 CoA Isopentadecanoyl-CoA -> 1-isopentadecanoyl-sn-glycerol 3-phosphate (13-methyl-tetradecanoyl, iso-C15) + Coenzyme A  (cytosol)
   Genes: ERR2221227.contigs.RAST.CDS.1214 or (ERR2221227.contigs.RAST.CDS.893 and ERR2221227.contigs.RAST.CDS.1558)

110. isopentadecanoyl-1-acylglycerol-3-phosphate O-acyltransferase, EC 2.3.1.51
   1-isopentadecanoyl-sn-glycerol 3-phosphate (13-methyl-tetradecanoyl, iso-C15) + fa3coa,Iso-C15:0 CoA Isopentadecanoyl-CoA -> Coenzyme A + proton + 1,2-diisopentadecanoyl-sn-glycerol 3-phosphate (13-methyl-tetradecanoyl, iso-C15)  (cytosol)
   Genes: ERR2221227.contigs.RAST.CDS.1505

111. isopentadecanoyl-phosphatidate cytidylyltransferase, EC 2.7.7.41
   CTP + proton + 1,2-diisopentadecanoyl-sn-glycerol 3-phosphate (13-methyl-tetradecanoyl, iso-C15) -> CDP-1,2-diisopentadecanoylglycerol (13-methyl-tetradecanoyl, iso-C15) + Diphosphate  (cytosol)
   Genes: ERR2221227.contigs.RAST.CDS.3061 or ERR2221227.contigs.RAST.CDS.3060 or ERR2221227.contigs.RAST.CDS.570

112. isopentadecanoyl-CDPdiacylglycerolsn-glycerol-3-phosphate 3-phosphatidyltransferase, EC 2.7.8.5
   CDP-1,2-diisopentadecanoylglycerol (13-methyl-tetradecanoyl, iso-C15) + Glycerol 3-phosphate -> CMP + proton + Phosphatidylglycerophosphate (13-methyltetradecanoyl, iso-C15)  (cytosol)
   Genes: ERR2221227.contigs.RAST.CDS.3906 or ERR2221227.contigs.RAST.CDS.571

113. isopentadecanoyl-Phosphatidylglycerophosphate phosphohydrolase, EC 3.1.3.27
   Water + Phosphatidylglycerophosphate (13-methyltetradecanoyl, iso-C15) -> Phosphatidylglycerol (13-methyltetradecanoyl, iso-C15) + hydrogenphosphate  (cytosol)
   Genes: ERR2221227.contigs.RAST.CDS.2413 or ERR2221227.contigs.RAST.CDS.1895

114. isopentadecanoyl-CDPdiacylglycerol-serine O-phosphatidyltransferase, EC 2.7.8.8
   CDP-1,2-diisopentadecanoylglycerol (13-methyl-tetradecanoyl, iso-C15) + L-serine -> CMP + proton + Phosphatidylserine (13-methyl-tetradecanoyl, iso-C15)  (cytosol)
   Genes: ERR2221227.contigs.RAST.CDS.619

115. isopentadecanoyl-phosphatidylserine decarboxylase, EC 4.1.1.65
   proton + Phosphatidylserine (13-methyl-tetradecanoyl, iso-C15) -> Carbon dioxide + Phosphatidylethanolamine (13-methyl-tetradecanoyl, iso-C15)  (cytosol)
   Genes: ERR2221227.contigs.RAST.CDS.2093

116. isohexadecanoyl-glycerol-3-phosphate O-acyltransferase, EC 2.3.1.15
   Glycerol 3-phosphate + proton + fa6coa,Iso-C16:0 CoA Isohexadecanoyl-CoA -> 1-isohexadecanoyl-sn-glycerol 3-phosphate (14-methyl-pentadecanoyl, iso-C16) + Coenzyme A  (cytosol)
   Genes: ERR2221227.contigs.RAST.CDS.1214 or (ERR2221227.contigs.RAST.CDS.893 and ERR2221227.contigs.RAST.CDS.1558)

117. isohexadecanoyl-1-acylglycerol-3-phosphate O-acyltransferase, EC 2.3.1.51
   1-isohexadecanoyl-sn-glycerol 3-phosphate (14-methyl-pentadecanoyl, iso-C16) + fa6coa,Iso-C16:0 CoA Isohexadecanoyl-CoA -> Coenzyme A + proton + 1,2-diisohexadecanoyl-sn-glycerol 3-phosphate (14-methyl-pentadecanoyl, iso-C16)  (cytosol)
   Genes: ERR2221227.contigs.RAST.CDS.1505

118. isohexadecanoyl-phosphatidate cytidylyltransferase, EC 2.7.7.41
   CTP + proton + 1,2-diisohexadecanoyl-sn-glycerol 3-phosphate (14-methyl-pentadecanoyl, iso-C16) -> CDP-1,2-diisohexadecanoylglycerol (14-methyl-pentadecanoyl, iso-C16) + Diphosphate  (cytosol)
   Genes: ERR2221227.contigs.RAST.CDS.570 or ERR2221227.contigs.RAST.CDS.3060 or ERR2221227.contigs.RAST.CDS.3061

119. isohexadecanoyl-CDPdiacylglycerolsn-glycerol-3-phosphate 3-phosphatidyltransferase, EC 2.7.8.5
   CDP-1,2-diisohexadecanoylglycerol (14-methyl-pentadecanoyl, iso-C16) + Glycerol 3-phosphate -> CMP + proton + Phosphatidylglycerophosphate (14-methylpentadecanoyl, iso-C16)  (cytosol)
   Genes: ERR2221227.contigs.RAST.CDS.571 or ERR2221227.contigs.RAST.CDS.3906

120. isohexadecanoyl-Phosphatidylglycerophosphate phosphohydrolase, EC 3.1.3.27
   Water + Phosphatidylglycerophosphate (14-methylpentadecanoyl, iso-C16) -> Phosphatidylglycerol (14-methylpentadecanoyl, iso-C16) + hydrogenphosphate  (cytosol)
   Genes: ERR2221227.contigs.RAST.CDS.2413 or ERR2221227.contigs.RAST.CDS.1895

121. isohexadecanoyl-CDPdiacylglycerol-serine O-phosphatidyltransferase, EC 2.7.8.8
   CDP-1,2-diisohexadecanoylglycerol (14-methyl-pentadecanoyl, iso-C16) + L-serine -> CMP + proton + Phosphatidylserine (14-methyl-pentadecanoyl, iso-C16)  (cytosol)
   Genes: ERR2221227.contigs.RAST.CDS.619

122. isohexadecanoyl-phosphatidylserine decarboxylase, EC 4.1.1.65
   proton + Phosphatidylserine (14-methyl-pentadecanoyl, iso-C16) -> Carbon dioxide + Phosphatidylethanolamine (14-methyl-pentadecanoyl, iso-C16)  (cytosol)
   Genes: ERR2221227.contigs.RAST.CDS.2093

123. isoheptadecanoyl-glycerol-3-phosphate O-acyltransferase, EC 2.3.1.15
   Glycerol 3-phosphate + fa11coa, Iso-C17:0 CoA Isoheptadecanoyl-CoA -> 1-isoheptadecanoyl-sn-glycerol 3-phosphate (15-methyl-hexadecanoyl, iso-C17) + Coenzyme A  (cytosol)
   Genes: ERR2221227.contigs.RAST.CDS.1214 or (ERR2221227.contigs.RAST.CDS.893 and ERR2221227.contigs.RAST.CDS.1558)

124. isoheptadecanoyl-1-acylglycerol-3-phosphate O-acyltransferase, EC 2.3.1.51
   1-isoheptadecanoyl-sn-glycerol 3-phosphate (15-methyl-hexadecanoyl, iso-C17) + fa11coa, Iso-C17:0 CoA Isoheptadecanoyl-CoA -> Coenzyme A + 1,2-diisoheptadecanoyl-sn-glycerol 3-phosphate (15-methyl-hexadecanoyl, iso-C17)  (cytosol)
   Genes: ERR2221227.contigs.RAST.CDS.1505

125. isoheptadecanoyl-phosphatidate cytidylyltransferase, EC 2.7.7.41
   CTP + proton + 1,2-diisoheptadecanoyl-sn-glycerol 3-phosphate (15-methyl-hexadecanoyl, iso-C17) -> CDP-1,2-diisoheptadecanoylglycerol (15-methyl-hexadecanoyl, iso-C17) + Diphosphate  (cytosol)
   Genes: ERR2221227.contigs.RAST.CDS.570 or ERR2221227.contigs.RAST.CDS.3061 or ERR2221227.contigs.RAST.CDS.3060

126. isoheptadecanoyl-CDPdiacylglycerolsn-glycerol-3-phosphate 3-phosphatidyltransferase, EC 2.7.8.5
   CDP-1,2-diisoheptadecanoylglycerol (15-methyl-hexadecanoyl, iso-C17) + Glycerol 3-phosphate -> CMP + proton + Phosphatidylglycerophosphate (15-methyl-hexadecanoyl, iso-C17)  (cytosol)
   Genes: ERR2221227.contigs.RAST.CDS.3906 or ERR2221227.contigs.RAST.CDS.571

127. isoheptadecanoyl-Phosphatidylglycerophosphate phosphohydrolase, EC 3.1.3.27
   Water + Phosphatidylglycerophosphate (15-methyl-hexadecanoyl, iso-C17) -> Phosphatidylglycerol (15-methyl-hexadecanoyl, iso-C17) + hydrogenphosphate  (cytosol)
   Genes: ERR2221227.contigs.RAST.CDS.2413 or ERR2221227.contigs.RAST.CDS.1895

128. isoheptadecanoyl-CDPdiacylglycerol-serine O-phosphatidyltransferase, EC 2.7.8.8
   CDP-1,2-diisoheptadecanoylglycerol (15-methyl-hexadecanoyl, iso-C17) + L-serine -> CMP + proton + Phosphatidylserine (15-methyl-hexadecanoyl, iso-C17)  (cytosol)
   Genes: ERR2221227.contigs.RAST.CDS.619

129. isoheptadecanoyl-phosphatidylserine decarboxylase, EC 4.1.1.65
   proton + Phosphatidylserine (15-methyl-hexadecanoyl, iso-C17) -> Carbon dioxide + Phosphatidylethanolamine (15-methyl-hexadecanoyl, iso-C17)  (cytosol)
   Genes: ERR2221227.contigs.RAST.CDS.2093

130. Glycerol-3-Phosphate Dehydrogenase (NAD), EC 1.1.1.94
   Glycerol 3-phosphate + Nicotinamide adenine dinucleotide <-> Dihydroxyacetone phosphate + proton + Nicotinamide adenine dinucleotide - reduced  (cytosol)
   Genes: ERR2221227.contigs.RAST.CDS.4470

131. Alkaline Phosphatase, EC 3.1.3.1
   Dihydroxyacetone phosphate + Water -> glycerone + hydrogenphosphate  (cytosol)
   Genes: ERR2221227.contigs.RAST.CDS.2377

132. glycerol-3-phosphate dehydrogenase (NADP), EC 1.1.1.94
   Glycerol 3-phosphate + Nicotinamide adenine dinucleotide phosphate -> Dihydroxyacetone phosphate + proton + Nicotinamide adenine dinucleotide phosphate - reduced  (cytosol)
   Genes: ERR2221227.contigs.RAST.CDS.4470

133. glycerol-3-phosphate dehydrogenase (ubiquinone-8), EC 1.1.99.5
   Glycerol 3-phosphate + Ubiquinone-8 -> Dihydroxyacetone phosphate + Ubiquinol-8  (cytosol)
   Genes: ERR2221227.contigs.RAST.CDS.2205 or (ERR2221227.contigs.RAST.CDS.4775 and ERR2221227.contigs.RAST.CDS.4776)

134. glycerol-3-phosphate dehydrogenase (menaquinone-8), EC 1.1.99.5
   Glycerol 3-phosphate + Menaquinone 8 -> Dihydroxyacetone phosphate + Menaquinol 8  (cytosol)
   Genes: ERR2221227.contigs.RAST.CDS.2205 or (ERR2221227.contigs.RAST.CDS.4776 and ERR2221227.contigs.RAST.CDS.4775)

135. glycerol-3-phosphate dehydrogenase (demethylmenaquinone-8), EC 1.1.99.5
   2-Demethylmenaquinone 8 + Glycerol 3-phosphate -> 2-Demethylmenaquinol 8 + Dihydroxyacetone phosphate  (cytosol)
   Genes: ERR2221227.contigs.RAST.CDS.2205 or (ERR2221227.contigs.RAST.CDS.4776 and ERR2221227.contigs.RAST.CDS.4775)

136. glycerol 3 phosphate dehydrogenase FAD irreversible
   Flavin adenine dinucleotide oxidized + Glycerol 3-phosphate -> Dihydroxyacetone phosphate + Flavin adenine dinucleotide reduced  (cytosol)
   Genes: ERR2221227.contigs.RAST.CDS.4776 or ERR2221227.contigs.RAST.CDS.2205 or ERR2221227.contigs.RAST.CDS.4775

137. Phosphatidylserine syntase (n-C14:0), EC 2.7.8.8
   CDP-1,2-ditetradecanoylglycerol + L-serine -> CMP + proton + phosphatidylserine (ditetradecanoyl, n-C14:0)  (cytosol)
   Genes: ERR2221227.contigs.RAST.CDS.619

138. Phosphatidylserine decarboxylase (n-C14:0), EC 4.1.1.65
   proton + phosphatidylserine (ditetradecanoyl, n-C14:0) -> Carbon dioxide + phosphatidylethanolamine (ditetradecanoyl, n-C14:0)  (cytosol)
   Genes: ERR2221227.contigs.RAST.CDS.2093

139. diacylglycerol kinase (n-C12:0), EC 2.7.1.107
   1,2-Diacyl-sn-glycerol (didodecanoyl, n-C12:0) + ATP -> ADP + proton + 1,2-didodecanoyl-sn-glycerol 3-phosphate  (cytosol)
   Genes: ERR2221227.contigs.RAST.CDS.1215

140. diacylglycerol kinase (n-C14:0), EC 2.7.1.107
   1,2-Diacyl-sn-glycerol (ditetradecanoyl, n-C14:0) + ATP -> ADP + proton + 1,2-ditetradecanoyl-sn-glycerol 3-phosphate  (cytosol)
   Genes: ERR2221227.contigs.RAST.CDS.1215

141. diacylglycerol kinase (n-C14:1), EC 2.7.1.107
   1,2-Diacyl-sn-glycerol (ditetradec-7-enoyl, n-C14:1) + ATP -> ADP + proton + 1,2-ditetradec-7-enoyl-sn-glycerol 3-phosphate  (cytosol)
   Genes: ERR2221227.contigs.RAST.CDS.1215

142. diacylglycerol kinase (n-C16:0), EC 2.7.1.107
   1,2-Diacyl-sn-glycerol (dihexadecanoyl, n-C16:0) + ATP -> ADP + proton + 1,2-dihexadecanoyl-sn-glycerol 3-phosphate  (cytosol)
   Genes: ERR2221227.contigs.RAST.CDS.1215

143. diacylglycerol kinase (n-C16:1), EC 2.7.1.107
   1,2-Diacyl-sn-glycerol (dihexadec-9-enoyl, n-C16:1) + ATP -> ADP + proton + 1,2-dihexadec-9-enoyl-sn-glycerol 3-phosphate  (cytosol)
   Genes: ERR2221227.contigs.RAST.CDS.1215

144. diacylglycerol kinase (n-C18:0), EC 2.7.1.107
   1,2-Diacyl-sn-glycerol (dioctadecanoyl, n-C18:0) + ATP -> ADP + proton + 1,2-dioctadecanoyl-sn-glycerol 3-phosphate  (cytosol)
   Genes: ERR2221227.contigs.RAST.CDS.1215

145. diacylglycerol kinase (n-C18:1), EC 2.7.1.107
   1,2-Diacyl-sn-glycerol (dioctadec-11-enoyl, n-C18:1) + ATP -> ADP + proton + 1,2-dioctadec-11-enoyl-sn-glycerol 3-phosphate  (cytosol)
   Genes: ERR2221227.contigs.RAST.CDS.1215

146. Glycerophosphodiester Phosphodiesterase (Glycerophosphocholine), EC 3.1.4.2, 3.1.4.46
   sn-Glycero-3-phosphocholine + Water -> Choline + Glycerol 3-phosphate + proton  (cytosol)
   Genes: ERR2221227.contigs.RAST.CDS.2237 or ERR2221227.contigs.RAST.CDS.4773

147. anteisoheptadecanoyl-Diacylglycerol kinase, EC 2.7.1.107
   1,2-Dianteisoheptadecanoyl-sn-glycerol + ATP -> ADP + proton + 1,2-dianteisoheptadecanoyl-sn-glycerol 3-phosphate (14-methyl-hexadecanoyl, anteiso-C17)  (cytosol)
   Genes: ERR2221227.contigs.RAST.CDS.1215

148. anteisopentadecanoyl-Diacylglycerol kinase, EC 2.7.1.107
   1,2-Dianteisopentadecanoyl-sn-glycerol + ATP -> ADP + proton + 1,2-dianteisopentadecanoyl-sn-glycerol 3-phosphate (12-methyl-tetradecanoyl, anteiso-C15)  (cytosol)
   Genes: ERR2221227.contigs.RAST.CDS.1215

149. isoheptadecanoyl-Diacylglycerol kinase, EC 2.7.1.107
   1,2-Diisoheptadecanoyl-sn-glycerol + ATP -> ADP + proton + 1,2-diisoheptadecanoyl-sn-glycerol 3-phosphate (15-methyl-hexadecanoyl, iso-C17)  (cytosol)
   Genes: ERR2221227.contigs.RAST.CDS.1215

150. isohexadecanoyl-Diacylglycerol kinase, EC 2.7.1.107
   1,2-Diisohexadecanoyl-sn-glycerol + ATP -> ADP + proton + 1,2-diisohexadecanoyl-sn-glycerol 3-phosphate (14-methyl-pentadecanoyl, iso-C16)  (cytosol)
   Genes: ERR2221227.contigs.RAST.CDS.1215

151. isopentadecanoyl-Diacylglycerol kinase, EC 2.7.1.107
   1,2-Diisopentadecanoyl-sn-glycerol + ATP -> ADP + proton + 1,2-diisopentadecanoyl-sn-glycerol 3-phosphate (13-methyl-tetradecanoyl, iso-C15)  (cytosol)
   Genes: ERR2221227.contigs.RAST.CDS.1215

152. isotetradecanoyl-Diacylglycerol kinase, EC 2.7.1.107
   1,2-Diisotetradecanoyl-sn-glycerol + ATP -> ADP + proton + 1,2-diisotetradecanoyl-sn-glycerol 3-phosphate (12-methyl-tridecanoyl, iso-C14)  (cytosol)
   Genes: ERR2221227.contigs.RAST.CDS.1215

153. Lysophospholipase L1 (2-acylglycerophosphoethanolamine, n-C12:0), EC 3.1.1.5
   1-Acyl-sn-glycero-3-phosphoethanolamine (n-C12:0) + Water -> laurate + sn-Glycero-3-phosphoethanolamine + proton  (cytosol)
   Genes: ERR2221227.contigs.RAST.CDS.3678

154. Glycerophosphodiester phosphodiesterase (Glycerophosphoethanolamine), EC 3.1.4.46
   sn-Glycero-3-phosphoethanolamine + Water -> Ethanolamine + Glycerol 3-phosphate + proton  (cytosol)
   Genes: ERR2221227.contigs.RAST.CDS.2237 or ERR2221227.contigs.RAST.CDS.4773

155. Lysophospholipase L1 (2-acylglycerophosphoethanolamine, n-C14:0), EC 3.1.1.5
   1-Acyl-sn-glycero-3-phosphoethanolamine (n-C14:0) + Water -> sn-Glycero-3-phosphoethanolamine + proton + tetradecanoate (n-C14:0)  (cytosol)
   Genes: ERR2221227.contigs.RAST.CDS.3678

156. Lysophospholipase L1 (2-acylglycerophosphoethanolamine, n-C14:1), EC 3.1.1.5
   1-Acyl-sn-glycero-3-phosphoethanolamine (n-C14:1) + Water -> sn-Glycero-3-phosphoethanolamine + proton + tetradecenoate (n-C14:1)  (cytosol)
   Genes: ERR2221227.contigs.RAST.CDS.3678

157. Lysophospholipase L1 (2-acylglycerophosphoethanolamine, n-C16:0), EC 3.1.1.5
   1-Acyl-sn-glycero-3-phosphoethanolamine (n-C16:0) + Water -> sn-Glycero-3-phosphoethanolamine + proton + Hexadecanoate (n-C16:0)  (cytosol)
   Genes: ERR2221227.contigs.RAST.CDS.3678

158. Lysophospholipase L1 (2-acylglycerophosphoethanolamine, n-C16:1), EC 3.1.1.5
   1-Acyl-sn-glycero-3-phosphoethanolamine (n-C16:1) + Water -> sn-Glycero-3-phosphoethanolamine + proton + Hexadecenoate (n-C16:1)  (cytosol)
   Genes: ERR2221227.contigs.RAST.CDS.3678

159. Lysophospholipase L1 (2-acylglycerophosphoethanolamine, n-C18:0), EC 3.1.1.5
   1-Acyl-sn-glycero-3-phosphoethanolamine (n-C18:0) + Water -> sn-Glycero-3-phosphoethanolamine + proton + octadecanoate (n-C18:0)  (cytosol)
   Genes: ERR2221227.contigs.RAST.CDS.3678

160. Lysophospholipase L1 (2-acylglycerophosphoethanolamine, n-C18:1), EC 3.1.1.5
   1-Acyl-sn-glycero-3-phosphoethanolamine (n-C18:1) + Water -> sn-Glycero-3-phosphoethanolamine + proton + octadecenoate (n-C18:1)  (cytosol)
   Genes: ERR2221227.contigs.RAST.CDS.3678

161. Lysophospholipase L1 (2-acylglycerophosphoglycerol, n-C12:0), EC 3.1.1.5
   1-Acyl-sn-glycero-3-phosphoglycerol (n-C12:0) + Water -> laurate + Glycerophosphoglycerol + proton  (cytosol)
   Genes: ERR2221227.contigs.RAST.CDS.3678

162. Glycerophosphodiester phosphodiesterase (Glycerophosphoglycerol), EC 3.1.4.46
   Glycerophosphoglycerol + Water -> Glycerol 3-phosphate + Glycerol + proton  (cytosol)
   Genes: ERR2221227.contigs.RAST.CDS.2237 or ERR2221227.contigs.RAST.CDS.4773

163. Lysophospholipase L1 (2-acylglycerophosphoglycerol, n-C14:0), EC 3.1.1.5
   1-Acyl-sn-glycero-3-phosphoglycerol (n-C14:0) + Water -> Glycerophosphoglycerol + proton + tetradecanoate (n-C14:0)  (cytosol)
   Genes: ERR2221227.contigs.RAST.CDS.3678

164. Lysophospholipase L1 (2-acylglycerophosphoglycerol, n-C14:1), EC 3.1.1.5
   1-Acyl-sn-glycero-3-phosphoglycerol (n-C14:1) + Water -> Glycerophosphoglycerol + proton + tetradecenoate (n-C14:1)  (cytosol)
   Genes: ERR2221227.contigs.RAST.CDS.3678

165. Lysophospholipase L1 (2-acylglycerophosphoglycerol, n-C16:0), EC 3.1.1.5
   1-Acyl-sn-glycero-3-phosphoglycerol (n-C16:0) + Water -> Glycerophosphoglycerol + proton + Hexadecanoate (n-C16:0)  (cytosol)
   Genes: ERR2221227.contigs.RAST.CDS.3678

166. Lysophospholipase L1 (2-acylglycerophosphoglycerol, n-C16:1), EC 3.1.1.5
   1-Acyl-sn-glycero-3-phosphoglycerol (n-C16:1) + Water -> Glycerophosphoglycerol + proton + Hexadecenoate (n-C16:1)  (cytosol)
   Genes: ERR2221227.contigs.RAST.CDS.3678

167. Lysophospholipase L1 (2-acylglycerophosphoglycerol, n-C18:0), EC 3.1.1.5
   1-Acyl-sn-glycero-3-phosphoglycerol (n-C18:0) + Water -> Glycerophosphoglycerol + proton + octadecanoate (n-C18:0)  (cytosol)
   Genes: ERR2221227.contigs.RAST.CDS.3678

168. Lysophospholipase L1 (2-acylglycerophosphoglycerol, n-C18:1), EC 3.1.1.5
   1-Acyl-sn-glycero-3-phosphoglycerol (n-C18:1) + Water -> Glycerophosphoglycerol + proton + octadecenoate (n-C18:1)  (cytosol)
   Genes: ERR2221227.contigs.RAST.CDS.3678

169. Lysophospholipase L2 (2-acylglycerophosphotidate, n-C12:0), EC 3.1.1.5
   2-dodecanoyl-sn-glycerol 3-phosphate + Water -> laurate + Glycerol 3-phosphate + 2 proton  (cytosol)
   Genes: ERR2221227.contigs.RAST.CDS.3678

170. Lysophospholipase L2 (2-acylglycerophosphotidate, n-C14:0), EC 3.1.1.5
   2-tetradecanoyl-sn-glycerol 3-phosphate + Water -> Glycerol 3-phosphate + 2 proton + tetradecanoate (n-C14:0)  (cytosol)
   Genes: ERR2221227.contigs.RAST.CDS.3678

171. Lysophospholipase L2 (2-acylglycerophosphotidate, n-C14:1), EC 3.1.1.5
   2-tetradec-7-enoyl-sn-glycerol 3-phosphate + Water -> Glycerol 3-phosphate + 2 proton + tetradecenoate (n-C14:1)  (cytosol)
   Genes: ERR2221227.contigs.RAST.CDS.3678

172. Lysophospholipase L2 (2-acylglycerophosphotidate, n-C16:0), EC 3.1.1.5
   2-hexadecanoyl-sn-glycerol 3-phosphate + Water -> Glycerol 3-phosphate + 2 proton + Hexadecanoate (n-C16:0)  (cytosol)
   Genes: ERR2221227.contigs.RAST.CDS.3678

173. Lysophospholipase L2 (2-acylglycerophosphotidate, n-C16:1), EC 3.1.1.5
   2-hexadec-9-enoyl-sn-glycerol 3-phosphate + Water -> Glycerol 3-phosphate + 2 proton + Hexadecenoate (n-C16:1)  (cytosol)
   Genes: ERR2221227.contigs.RAST.CDS.3678

174. Lysophospholipase L2 (2-acylglycerophosphotidate, n-C18:0), EC 3.1.1.5
   2-octadecanoyl-sn-glycerol 3-phosphate + Water -> Glycerol 3-phosphate + 2 proton + octadecanoate (n-C18:0)  (cytosol)
   Genes: ERR2221227.contigs.RAST.CDS.3678

175. Lysophospholipase L2 (2-acylglycerophosphotidate, n-C18:1), EC 3.1.1.5
   2-octadec-11-enoyl-sn-glycerol 3-phosphate + Water -> Glycerol 3-phosphate + 2 proton + octadecenoate (n-C18:1)  (cytosol)
   Genes: ERR2221227.contigs.RAST.CDS.3678

176. Lysophospholipase L2 (2-acylglycerophosphoethanolamine, n-C12:0), EC 3.1.1.5
   2-Acyl-sn-glycero-3-phosphoethanolamine (n-C12:0) + Water -> laurate + sn-Glycero-3-phosphoethanolamine + proton  (cytosol)
   Genes: ERR2221227.contigs.RAST.CDS.3678

177. Lysophospholipase L2 (2-acylglycerophosphoethanolamine, n-C14:0), EC 3.1.1.5
   2-Acyl-sn-glycero-3-phosphoethanolamine (n-C14:0) + Water -> sn-Glycero-3-phosphoethanolamine + proton + tetradecanoate (n-C14:0)  (cytosol)
   Genes: ERR2221227.contigs.RAST.CDS.3678

178. Lysophospholipase L2 (2-acylglycerophosphoethanolamine, n-C14:1), EC 3.1.1.5
   2-Acyl-sn-glycero-3-phosphoethanolamine (n-C14:1) + Water -> sn-Glycero-3-phosphoethanolamine + proton + tetradecenoate (n-C14:1)  (cytosol)
   Genes: ERR2221227.contigs.RAST.CDS.3678

179. Lysophospholipase L2 (2-acylglycerophosphoethanolamine, n-C16:0), EC 3.1.1.5
   2-Acyl-sn-glycero-3-phosphoethanolamine (n-C16:0) + Water -> sn-Glycero-3-phosphoethanolamine + proton + Hexadecanoate (n-C16:0)  (cytosol)
   Genes: ERR2221227.contigs.RAST.CDS.3678

180. Lysophospholipase L2 (2-acylglycerophosphoethanolamine, n-C16:1), EC 3.1.1.5
   2-Acyl-sn-glycero-3-phosphoethanolamine (n-C16:1) + Water -> sn-Glycero-3-phosphoethanolamine + proton + Hexadecenoate (n-C16:1)  (cytosol)
   Genes: ERR2221227.contigs.RAST.CDS.3678

181. Lysophospholipase L2 (2-acylglycerophosphoethanolamine, n-C18:0), EC 3.1.1.5
   2-Acyl-sn-glycero-3-phosphoethanolamine (n-C18:0) + Water -> sn-Glycero-3-phosphoethanolamine + proton + octadecanoate (n-C18:0)  (cytosol)
   Genes: ERR2221227.contigs.RAST.CDS.3678

182. Lysophospholipase L2 (2-acylglycerophosphoethanolamine, n-C18:1), EC 3.1.1.5
   2-Acyl-sn-glycero-3-phosphoethanolamine (n-C18:1) + Water -> sn-Glycero-3-phosphoethanolamine + proton + octadecenoate (n-C18:1)  (cytosol)
   Genes: ERR2221227.contigs.RAST.CDS.3678

183. Lysophospholipase L2 (2-acylglycerophosphoglycerol, n-C12:0), EC 3.1.1.5
   2-Acyl-sn-glycero-3-phosphoglycerol (n-C12:0) + Water -> laurate + Glycerophosphoglycerol + proton  (cytosol)
   Genes: ERR2221227.contigs.RAST.CDS.3678

184. Lysophospholipase L2 (2-acylglycerophosphoglycerol, n-C14:0), EC 3.1.1.5
   2-Acyl-sn-glycero-3-phosphoglycerol (n-C14:0) + Water -> Glycerophosphoglycerol + proton + tetradecanoate (n-C14:0)  (cytosol)
   Genes: ERR2221227.contigs.RAST.CDS.3678

185. Lysophospholipase L2 (2-acylglycerophosphoglycerol, n-C14:1), EC 3.1.1.5
   2-Acyl-sn-glycero-3-phosphoglycerol (n-C14:1) + Water -> Glycerophosphoglycerol + proton + tetradecenoate (n-C14:1)  (cytosol)
   Genes: ERR2221227.contigs.RAST.CDS.3678

186. Lysophospholipase L2 (2-acylglycerophosphoglycerol, n-C16:0), EC 3.1.1.5
   2-Acyl-sn-glycero-3-phosphoglycerol (n-C16:0) + Water -> Glycerophosphoglycerol + proton + Hexadecanoate (n-C16:0)  (cytosol)
   Genes: ERR2221227.contigs.RAST.CDS.3678

187. Lysophospholipase L2 (2-acylglycerophosphoglycerol, n-C16:1), EC 3.1.1.5
   2-Acyl-sn-glycero-3-phosphoglycerol (n-C16:1) + Water -> Glycerophosphoglycerol + proton + Hexadecenoate (n-C16:1)  (cytosol)
   Genes: ERR2221227.contigs.RAST.CDS.3678

188. Lysophospholipase L2 (2-acylglycerophosphoglycerol, n-C18:0), EC 3.1.1.5
   2-Acyl-sn-glycero-3-phosphoglycerol (n-C18:0) + Water -> Glycerophosphoglycerol + proton + octadecanoate (n-C18:0)  (cytosol)
   Genes: ERR2221227.contigs.RAST.CDS.3678

189. Lysophospholipase L2 (2-acylglycerophosphoglycerol, n-C18:1), EC 3.1.1.5
   2-Acyl-sn-glycero-3-phosphoglycerol (n-C18:1) + Water -> Glycerophosphoglycerol + proton + octadecenoate (n-C18:1)  (cytosol)
   Genes: ERR2221227.contigs.RAST.CDS.3678